One subsystem of EMBL GEMs Kaistia soli DSM 19436, a genome-scale metabolic model of Kaistia soli DSM 19436: 9 reactions and 10 genes.
The model file names no subsystems; reactions are grouped by the subsystem or pathway that their identifiers have in BiGG, VMH, KEGG or MetaCyc, so a group may be only a fragment of its pathway.

1. Acetate kinase, EC 2.7.2.15
   Acetate + ATP ⇌ Acetyl phosphate + ADP  (cytosol)
   Genes: WP_073054457.1

2. Phosphotransacetylase, EC 2.3.1.8
   Acetyl-CoA + Phosphate ⇌ Acetyl phosphate + CoA  (cytosol)
   Genes: WP_073058524.1

3. Acetyl-CoA synthetase, EC 6.2.1.1
   Acetate + ATP + CoA → Acetyl-CoA + AMP + Diphosphate  (cytosol)
   Genes: WP_073052788.1 or WP_073053091.1

4. Aldose reductase (acetol)
   Acetol + H+ + NADPH → (S)-Propane-1,2-diol + NADP+  (cytosol)

5. D-Lactaldehyde NAD+ oxidoreductase (glutathione-formylating)
   Reduced glutathione + D-Lactaldehyde + NAD+ ⇌ H+ + (R)-S-Lactoylglutathione + NADH  (cytosol)
   Genes: WP_073055460.1 or WP_073057098.1

6. D-lactate dehydrogenase, EC 1.1.1.28
   D-Lactate + NAD+ ⇌ H+ + NADH + Pyruvate  (cytosol)

7. Oxaloacetate decarboxylase, EC 4.1.1.3
   H+ + Oxaloacetate → CO2 + Pyruvate  (cytosol)
   Genes: WP_073056750.1

8. Alcohol dehydrogenase  reverse rxn  acetaldehyde   ethanol, EC 1.1.1.71
   Acetaldehyde + H+ + NADH → Ethanol + NAD+  (cytosol)
   Genes: WP_073052688.1 or WP_073057410.1

9. Alcohol dehydrogenase (ethanol), EC 1.1.1.71
   Ethanol + NAD+ ⇌ Acetaldehyde + H+ + NADH  (cytosol)
   Genes: WP_073052234.1 or WP_073052688.1 or WP_073057098.1 or WP_073057410.1

Genes: WP_073054457.1, WP_073052788.1, WP_073053091.1, WP_073052688.1, WP_073057410.1, WP_073052234.1, WP_073057098.1, WP_073055460.1, WP_073056750.1, WP_073058524.1

Subsystem: Pyruvate metabolism